One subsystem of ecModel_batch_improved (Yeast-Species-GEMs, ec_Zygosaccharomyces_rouxii_GEM), a genome-scale metabolic model of Zygosaccharomyces rouxii: 24 reactions and 2 genes.

1. PI 4-P 5-kinase (1-16:0, 2-16:1), nucleus, EC 2.7.1.68
   ATP + 1-phosphatidyl-1D-myo-inositol 4-phosphate (1-16:0, 2-16:1) => ADP + H+ + 1-phosphatidyl-1D-myo-inositol 4,5-bisphosphate (1-16:0, 2-16:1)  (nucleus)
   Genes: C5DT20_ZYGRC

2. PI 4-P 5-kinase (1-16:1, 2-16:1), nucleus, EC 2.7.1.68
   ATP + 1-phosphatidyl-1D-myo-inositol 4-phosphate (1-16:1, 2-16:1) => ADP + H+ + 1-phosphatidyl-1D-myo-inositol 4,5-bisphosphate (1-16:1, 2-16:1)  (nucleus)
   Genes: C5DT20_ZYGRC

3. PI 4-P 5-kinase (1-18:0, 2-16:1), nucleus, EC 2.7.1.68
   ATP + 1-phosphatidyl-1D-myo-inositol 4-phosphate (1-18:0, 2-16:1) => ADP + H+ + 1-phosphatidyl-1D-myo-inositol 4,5-bisphosphate (1-18:0, 2-16:1)  (nucleus)
   Genes: C5DT20_ZYGRC

4. PI 4-P 5-kinase (1-18:1, 2-16:1), nucleus, EC 2.7.1.68
   ATP + 1-phosphatidyl-1D-myo-inositol 4-phosphate (1-18:1, 2-16:1) => ADP + H+ + 1-phosphatidyl-1D-myo-inositol 4,5-bisphosphate (1-18:1, 2-16:1)  (nucleus)
   Genes: C5DT20_ZYGRC

5. PI 4-P 5-kinase (1-16:0, 2-18:1), nucleus, EC 2.7.1.68
   ATP + 1-phosphatidyl-1D-myo-inositol 4-phosphate (1-16:0, 2-18:1) => ADP + H+ + 1-phosphatidyl-1D-myo-inositol 4,5-bisphosphate (1-16:0, 2-18:1)  (nucleus)
   Genes: C5DT20_ZYGRC

6. PI 4-P 5-kinase (1-16:1, 2-18:1), nucleus, EC 2.7.1.68
   ATP + 1-phosphatidyl-1D-myo-inositol 4-phosphate (1-16:1, 2-18:1) => ADP + H+ + 1-phosphatidyl-1D-myo-inositol 4,5-bisphosphate (1-16:1, 2-18:1)  (nucleus)
   Genes: C5DT20_ZYGRC

7. PI 4-P 5-kinase (1-18:0, 2-18:1), nucleus, EC 2.7.1.68
   ATP + 1-phosphatidyl-1D-myo-inositol 4-phosphate (1-18:0, 2-18:1) => ADP + H+ + 1-phosphatidyl-1D-myo-inositol 4,5-bisphosphate (1-18:0, 2-18:1)  (nucleus)
   Genes: C5DT20_ZYGRC

8. PI 4-P 5-kinase (1-18:1, 2-18:1), nucleus, EC 2.7.1.68
   ATP + 1-phosphatidyl-1D-myo-inositol 4-phosphate (1-18:1, 2-18:1) => ADP + H+ + 1-phosphatidyl-1D-myo-inositol 4,5-bisphosphate (1-18:1, 2-18:1)  (nucleus)
   Genes: C5DT20_ZYGRC

9. PI 4-P 5-kinase (1-16:0, 2-16:1), cell envelope, EC 2.7.1.68
   ATP + 1-phosphatidyl-1D-myo-inositol 4-phosphate (1-16:0, 2-16:1) => H+ + ADP + 1-phosphatidyl-1D-myo-inositol 4,5-bisphosphate (1-16:0, 2-16:1)  (cell envelope)
   Genes: C5DT20_ZYGRC

10. PI 4-P 5-kinase (1-16:1, 2-16:1), cell envelope, EC 2.7.1.68
   ATP + 1-phosphatidyl-1D-myo-inositol 4-phosphate (1-16:1, 2-16:1) => H+ + ADP + 1-phosphatidyl-1D-myo-inositol 4,5-bisphosphate (1-16:1, 2-16:1)  (cell envelope)
   Genes: C5DT20_ZYGRC

11. PI 4-P 5-kinase (1-18:0, 2-16:1), cell envelope, EC 2.7.1.68
   ATP + 1-phosphatidyl-1D-myo-inositol 4-phosphate (1-18:0, 2-16:1) => H+ + ADP + 1-phosphatidyl-1D-myo-inositol 4,5-bisphosphate (1-18:0, 2-16:1)  (cell envelope)
   Genes: C5DT20_ZYGRC

12. PI 4-P 5-kinase (1-18:1, 2-16:1), cell envelope, EC 2.7.1.68
   ATP + 1-phosphatidyl-1D-myo-inositol 4-phosphate (1-18:1, 2-16:1) => H+ + ADP + 1-phosphatidyl-1D-myo-inositol 4,5-bisphosphate (1-18:1, 2-16:1)  (cell envelope)
   Genes: C5DT20_ZYGRC

13. PI 4-P 5-kinase (1-16:0, 2-18:1), cell envelope, EC 2.7.1.68
   ATP + 1-phosphatidyl-1D-myo-inositol 4-phosphate (1-16:0, 2-18:1) => H+ + ADP + 1-phosphatidyl-1D-myo-inositol 4,5-bisphosphate (1-16:0, 2-18:1)  (cell envelope)
   Genes: C5DT20_ZYGRC

14. PI 4-P 5-kinase (1-16:1, 2-18:1), cell envelope, EC 2.7.1.68
   ATP + 1-phosphatidyl-1D-myo-inositol 4-phosphate (1-16:1, 2-18:1) => H+ + ADP + 1-phosphatidyl-1D-myo-inositol 4,5-bisphosphate (1-16:1, 2-18:1)  (cell envelope)
   Genes: C5DT20_ZYGRC

15. PI 4-P 5-kinase (1-18:0, 2-18:1), cell envelope, EC 2.7.1.68
   ATP + 1-phosphatidyl-1D-myo-inositol 4-phosphate (1-18:0, 2-18:1) => H+ + ADP + 1-phosphatidyl-1D-myo-inositol 4,5-bisphosphate (1-18:0, 2-18:1)  (cell envelope)
   Genes: C5DT20_ZYGRC

16. PI 4-P 5-kinase (1-18:1, 2-18:1), cell envelope, EC 2.7.1.68
   ATP + 1-phosphatidyl-1D-myo-inositol 4-phosphate (1-18:1, 2-18:1) => H+ + ADP + 1-phosphatidyl-1D-myo-inositol 4,5-bisphosphate (1-18:1, 2-18:1)  (cell envelope)
   Genes: C5DT20_ZYGRC

17. PC phospholipase D (1-16:0, 2-16:1), cell envelope (No1)
   phosphatidylcholine (1-16:0, 2-16:1) [cell envelope] + H2O [cell envelope] + 0.00029869 prot_C5DYJ3 [cytoplasm] => choline [cell envelope] + H+ [cell envelope] + phosphatidate (1-16:0, 2-16:1) [cell envelope]
   Genes: C5DYJ3_ZYGRC

18. PC phospholipase D (1-16:1, 2-16:1), cell envelope (No1)
   H2O [cell envelope] + phosphatidylcholine (1-16:1, 2-16:1) [cell envelope] + 0.00029869 prot_C5DYJ3 [cytoplasm] => choline [cell envelope] + H+ [cell envelope] + phosphatidate (1-16:1, 2-16:1) [cell envelope]
   Genes: C5DYJ3_ZYGRC

19. PC phospholipase D (1-18:0, 2-16:1), cell envelope (No1)
   H2O [cell envelope] + phosphatidylcholine (1-18:0, 2-16:1) [cell envelope] + 0.00029869 prot_C5DYJ3 [cytoplasm] => choline [cell envelope] + H+ [cell envelope] + phosphatidate (1-18:0, 2-16:1) [cell envelope]
   Genes: C5DYJ3_ZYGRC

20. PC phospholipase D (1-18:1, 2-16:1), cell envelope (No1)
   H2O [cell envelope] + phosphatidylcholine (1-18:1, 2-16:1) [cell envelope] + 0.00029869 prot_C5DYJ3 [cytoplasm] => choline [cell envelope] + H+ [cell envelope] + phosphatidate (1-18:1, 2-16:1) [cell envelope]
   Genes: C5DYJ3_ZYGRC

21. PC phospholipase D (1-16:0, 2-18:1), cell envelope (No1)
   H2O [cell envelope] + phosphatidylcholine (1-16:0, 2-18:1) [cell envelope] + 0.00029869 prot_C5DYJ3 [cytoplasm] => choline [cell envelope] + H+ [cell envelope] + phosphatidate (1-16:0, 2-18:1) [cell envelope]
   Genes: C5DYJ3_ZYGRC

22. PC phospholipase D (1-16:1, 2-18:1), cell envelope (No1)
   H2O [cell envelope] + phosphatidylcholine (1-16:1, 2-18:1) [cell envelope] + 0.00029869 prot_C5DYJ3 [cytoplasm] => choline [cell envelope] + H+ [cell envelope] + phosphatidate (1-16:1, 2-18:1) [cell envelope]
   Genes: C5DYJ3_ZYGRC

23. PC phospholipase D (1-18:0, 2-18:1), cell envelope (No1)
   H2O [cell envelope] + phosphatidylcholine (1-18:0, 2-18:1) [cell envelope] + 0.00029869 prot_C5DYJ3 [cytoplasm] => choline [cell envelope] + H+ [cell envelope] + phosphatidate (1-18:0, 2-18:1) [cell envelope]
   Genes: C5DYJ3_ZYGRC

24. PC phospholipase D (1-18:1, 2-18:1), cell envelope (No1)
   H2O [cell envelope] + phosphatidylcholine (1-18:1, 2-18:1) [cell envelope] + 0.00029869 prot_C5DYJ3 [cytoplasm] => choline [cell envelope] + H+ [cell envelope] + phosphatidate (1-18:1, 2-18:1) [cell envelope]
   Genes: C5DYJ3_ZYGRC

Genes: C5DT20_ZYGRC, C5DYJ3_ZYGRC

Subsystem: Endocytosis